L-proline biosynthesis in Caballeronia terrestris

Class: Amino-acid biosynthesis. Proteins placed by automatic annotation (unreviewed entries).

Sub-pathway: L-glutamate 5-semialdehyde from L-glutamate
Step 1 of 2: glutamate 5-kinase (EC 2.7.2.11). Genes: proB (AWB67_00617, A0A158FH04)
  L-glutamate + ATP = L-glutamyl 5-phosphate + ADP [RHEA:14877]
Step 2 of 2: glutamate-5-semialdehyde dehydrogenase (EC 1.2.1.41). Genes: proA (AWB67_00552, A0A158FEC5)
  L-glutamate 5-semialdehyde + phosphate + NADP(+) = L-glutamyl 5-phosphate + NADPH + H(+) [RHEA:19541]

Sub-pathway: L-proline from L-glutamate 5-semialdehyde
Step 1 of 1: pyrroline-5-carboxylate reductase (EC 1.5.1.2). Genes: proC (AWB67_04423, A0A158JWY0)
  L-proline + NADP(+) = (S)-1-pyrroline-5-carboxylate + NADPH + 2 H(+) [RHEA:14109]
  L-proline + NAD(+) = (S)-1-pyrroline-5-carboxylate + NADH + 2 H(+) [RHEA:14105]
